Molybdopterin biosynthesis in Hymenobacter setariae

Class: Cofactor biosynthesis. Proteins placed by automatic annotation (unreviewed entries).

Member: molybdopterin molybdotransferase (EC 2.10.1.1). Genes: FNT36_22780 (A0A558BL51)
  adenylyl-molybdopterin + molybdate = Mo-molybdopterin + AMP + H(+) [RHEA:35047]
Member: GTP 3',8-cyclase (EC 4.1.99.22). Genes: moaA (FNT36_06960, A0A558BXG4)
  GTP + AH2 + S-adenosyl-L-methionine = (8S)-3',8-cyclo-7,8-dihydroguanosine 5'-triphosphate + 5'-deoxyadenosine + L-methionine + A + H(+) [RHEA:49576]
Member: cyclic pyranopterin monophosphate synthase (EC 4.6.1.17). Genes: moaC (FNT36_06985, A0A558BXF3)
  (8S)-3',8-cyclo-7,8-dihydroguanosine 5'-triphosphate = cyclic pyranopterin phosphate + diphosphate [RHEA:49580]
Other members. Genes: FNT36_06965 (A0A558BXF6)
